# Biosynthesis of unsaturated fatty acids - Roseibium aggregatum
KEGG pathway ragg01040
Organism: Roseibium aggregatum (Prokaryotes > Bacteria > Alphaproteobacteria > Roseibium)
Projected from a reference pathway through KEGG orthologs, so not all of it need apply to this organism.
Class: Metabolism > Lipid metabolism

Reactions
- Palmitoyl-CoA => Hexadecanoic acid. Palmitoyl-CoA + H2O <=> CoA + Hexadecanoic acid (R01274, EC 3.1.2.2, 3.1.2.20, 3.1.2.-). Catalysed by acyl-CoA thioesterase I: QUB73_03055; acyl-CoA thioesterase II: tesB (QUB73_02020); acyl-CoA thioesterase: QUB73_23665.
